Isomerases: intramolecular oxidoreductases (EC 5.3) in the metabolic network rhea_PSEPK of Pseudomonas putida (strain ATCC 47054 / DSM 6125 / CFBP 8728 / NCIMB 11950 / KT2440)

- phosphoribosylanthranilate isomerase: 1-(2-carboxyphenylamino)-1-deoxy-D-ribulose 5-phosphate <=> N-(5-phospho-beta-D-ribosyl)anthranilate [generic compartment 1]. Genes: PP_1995. EC 5.3.1.24
- 1-(5-phosphoribosyl)-5-[(5-phosphoribosylamino)methylideneamino]imidazole-4-carboxamide isomerase: 1-(5-phospho-beta-D-ribosyl)-5-[(5-phospho-beta-D-ribosylamino)methylideneamino]imidazole-4-carboxamide <=> 5-[(5-phospho-1-deoxy-D-ribulos-1-ylimino)methylamino]-1-(5-phospho-beta-D-ribosyl)imidazole-4-carboxamide [generic compartment 1]. Genes: PP_0292. EC 5.3.1.16
- 4-oxalomesaconate tautomerase: 4-carboxy-2-hydroxy-cis,cis-muconate <=> (1E)-4-oxobut-1-ene-1,2,4-tricarboxylate [generic compartment 1]. Genes: PP_2513. EC 5.3.2.8
- trans-2-decenoyl-[acyl-carrier-protein] isomerase: (2E)-decenoyl-[ACP] <=> (3Z)-decenoyl-[ACP] [generic compartment 1]. Genes: PP_4174. EC 5.3.3.14
- Delta(3)-Delta(2)-enoyl-CoA isomerase: a 4-saturated (2E)-enoyl-CoA <=> a (3Z)-enoyl-CoA [generic compartment 1]. Genes: PP_2136. EC 5.3.3.8
- S-methyl-5-thioribose-1-phosphate isomerase: 5-(methylsulfanyl)-alpha-D-ribose 1-phosphate <=> 5-(methylsulfanyl)-D-ribulose 1-phosphate [generic compartment 1]. Genes: PP_1766. EC 5.3.1.23
- Delta(3)-Delta(2)-enoyl-CoA isomerase: a 4-saturated (2E)-enoyl-CoA <=> a (3E)-enoyl-CoA [generic compartment 1]. Genes: PP_2136. EC 5.3.3.8
- glucose-6-phosphate isomerase: alpha-D-glucose 6-phosphate <=> beta-D-fructose 6-phosphate [generic compartment 1]. Genes: PP_1808 or PP_4701. EC 5.3.1.9
- ribose-5-phosphate isomerase: aldehydo-D-ribose 5-phosphate <=> D-ribulose 5-phosphate [generic compartment 1]. Genes: PP_5150. EC 5.3.1.6
- triose-phosphate isomerase: D-glyceraldehyde 3-phosphate <=> dihydroxyacetone phosphate [generic compartment 1]. Genes: PP_4715. EC 5.3.1.1
- mannose-6-phosphate isomerase: beta-D-fructose 6-phosphate <=> alpha-D-mannose 6-phosphate [generic compartment 1]. Genes: PP_1277. EC 5.3.1.8
